Biotin biosynthesis in Halopolyspora algeriensis

Class: Cofactor biosynthesis. Proteins placed by automatic annotation (unreviewed entries).

Sub-pathway: biotin from 7,8-diaminononanoate
Step 2 of 2: biotin synthase (EC 2.8.1.6). Genes: bioB (DFQ14_10779, A0A368VNU4)
  (4R,5S)-dethiobiotin + (sulfur carrier)-SH + 2 reduced [2Fe-2S]-[ferredoxin] + 2 S-adenosyl-L-methionine = (sulfur carrier)-H + biotin + 2 5'-deoxyadenosine + 2 L-methionine + 2 oxidized [2Fe-2S]-[ferredoxin] [RHEA:22060]
